Organism: Oryza sativa Kitaake
Source: MapMan bin assignment (PLAZA 5.0)

Genes assigned to this bin (2):
- OsKitaake07g034300
- OsKitaake07g080700

MapMan bin: Protein biosynthesis > ribosome biogenesis > small ribosomal subunit (SSU) > SSU proteome > component RPS12
Identifier: 17.1.3.1.13
Parent bin: Protein biosynthesis > ribosome biogenesis > small ribosomal subunit (SSU) > SSU proteome
